Pentose phosphate pathway - Actinomadura citrea
KEGG pathway acir00030
Organism: Actinomadura citrea (Prokaryotes > Bacteria > Actinomycetota > Actinomadura)
Derived from the reference map by orthology, which does not show that the pathway is active here.
Class: Metabolism > Carbohydrate metabolism

The pentose phosphate pathway is a process of glucose turnover that produces NADPH as reducing equivalents and pentoses as essential parts of nucleotides. There are two different phases in the pathway. One is irreversible oxidative phase in which glucose-6P is converted to ribulose-5P by oxidative decarboxylation, and NADPH is generated. The other is reversible non-oxidative phase in which phosphorylated sugars are interconverted to generate xylulose-5P, ribulose-5P, and ribose-5P. Phosphoribosyl pyrophosphate (PRPP) formed from ribose-5P is an activated compound used in the biosynthesis of histidine and purine/pyrimidine nucleotides. This pathway map also shows the Entner-Doudoroff pathway where 6-P-gluconate is dehydrated and then cleaved into pyruvate and glyceraldehyde-3P.

[Pentose phosphate pathway (Pentose phosphate cycle) (module M00004, complete in this genome)]
1) beta-D-Glucose 6-phosphate => D-Glucono-1,5-lactone 6-phosphate. beta-D-Glucose 6-phosphate + NADP+ <=> D-Glucono-1,5-lactone 6-phosphate + NADPH + H+ (R02736, EC 1.1.1.363, 1.1.1.49). Catalysed by glucose-6-phosphate 1-dehydrogenase: zwf (OG979_21020), zwf (OG979_37160). Alternatively: beta-D-Glucose 6-phosphate + NAD+ <=> D-Glucono-1,5-lactone 6-phosphate + NADH + H+ (R10907, EC 1.1.1.363). Catalysed by glucose-6-phosphate 1-dehydrogenase: zwf.
2) D-Glucono-1,5-lactone 6-phosphate => 6-Phospho-D-gluconate. D-Glucono-1,5-lactone 6-phosphate + H2O <=> 6-Phospho-D-gluconate (R02035, EC 3.1.1.31). Catalysed by 6-phosphogluconolactonase: pgl (OG979_37150).
3) 6-Phospho-D-gluconate => D-Ribulose 5-phosphate. 6-Phospho-D-gluconate + NADP+ <=> D-Ribulose 5-phosphate + CO2 + NADPH + H+ (R01528, EC 1.1.1.44). Catalysed by 6-phosphogluconate dehydrogenase: gndA (OG979_03130), gnd (OG979_18355). Alternatively: 6-Phospho-D-gluconate + NAD+ <=> D-Ribulose 5-phosphate + CO2 + NADH + H+ (R10221, EC 1.1.1.343). Catalysed by 6-phosphogluconate dehydrogenase: gndA, gnd.
4) D-Ribulose 5-phosphate <=> D-Xylulose 5-phosphate (R01529, EC 5.1.3.1). Catalysed by ribulose-phosphate 3-epimerase: rpe (OG979_04245).
5) From the product of step 3: D-Ribulose 5-phosphate <=> D-Ribose 5-phosphate. D-Ribose 5-phosphate <=> D-Ribulose 5-phosphate (R01056, EC 5.3.1.6). Catalysed by ribose 5-phosphate isomerase B: OG979_28235.
6) D-Ribose 5-phosphate + D-Xylulose 5-phosphate <=> Sedoheptulose 7-phosphate + D-Glyceraldehyde 3-phosphate. Sedoheptulose 7-phosphate + D-Glyceraldehyde 3-phosphate <=> D-Ribose 5-phosphate + D-Xylulose 5-phosphate (R01641, EC 2.2.1.1). Catalysed by transketolase: OG979_26770, OG979_26775, tkt (OG979_37185).
7) Sedoheptulose 7-phosphate + D-Glyceraldehyde 3-phosphate <=> D-Erythrose 4-phosphate + D-Fructose 6-phosphate (R08575, EC 2.2.1.2). Catalysed by transaldolase: tal (OG979_37180).
8) D-Erythrose 4-phosphate + D-Xylulose 5-phosphate <=> D-Fructose 6-phosphate + D-Glyceraldehyde 3-phosphate. D-Fructose 6-phosphate + D-Glyceraldehyde 3-phosphate <=> D-Erythrose 4-phosphate + D-Xylulose 5-phosphate (R01067, EC 2.2.1.1). Catalysed by transketolase: OG979_26770, OG979_26775, tkt.
9) D-Fructose 6-phosphate <=> alpha-D-Glucose 6-phosphate. alpha-D-Glucose 6-phosphate <=> D-Fructose 6-phosphate (R13199, EC 5.3.1.9). Catalysed by glucose-6-phosphate isomerase: OG979_37165, OG979_37170, OG979_37175, pgi (OG979_39865).
10) alpha-D-Glucose 6-phosphate <=> beta-D-Glucose 6-phosphate (R02739, EC 5.3.1.9). Catalysed by glucose-6-phosphate isomerase: OG979_37165, OG979_37170, OG979_37175, pgi.

[Entner-Doudoroff pathway, glucose-6P => glyceraldehyde-3P + pyruvate (module M00008, complete in this genome)]
1) beta-D-Glucose 6-phosphate => D-Glucono-1,5-lactone 6-phosphate. Reaction R02736 (zwf), as in step 1 of module M00004.
2) D-Glucono-1,5-lactone 6-phosphate => 6-Phospho-D-gluconate. Reaction R02035 (pgl), as in step 2 of module M00004.
3) 6-Phospho-D-gluconate => 2-Dehydro-3-deoxy-6-phospho-D-gluconate. 6-Phospho-D-gluconate <=> 2-Dehydro-3-deoxy-6-phospho-D-gluconate + H2O (R02036, EC 4.2.1.12). Catalysed by phosphogluconate dehydratase: edd (OG979_31015).
4) 2-Dehydro-3-deoxy-6-phospho-D-gluconate <=> D-Glyceraldehyde 3-phosphate + Pyruvate (R05605, EC 4.1.2.14). Catalysed by 2-dehydro-3-deoxyphosphogluconate aldolase / (4S)-4-hydroxy-2-oxoglutarate aldolase: eda (OG979_31025).

[Formaldehyde assimilation, ribulose monophosphate pathway (module M00345, partly present)]
1) D-Ribulose 5-phosphate + Formaldehyde <=> D-arabino-Hex-3-ulose 6-phosphate. Reaction R05338. No gene is listed for this step.
2) D-arabino-Hex-3-ulose 6-phosphate <=> D-Fructose 6-phosphate. Reaction R05339. No gene is listed for this step.
3) D-Fructose 6-phosphate => D-Fructose 1,6-bisphosphate. ATP + D-Fructose 6-phosphate <=> ADP + D-Fructose 1,6-bisphosphate (R00756, EC 2.7.1.11). Catalysed by ATP-dependent phosphofructokinase / diphosphate-dependent phosphofructokinase: OG979_04525.
4) D-Fructose 1,6-bisphosphate <=> D-Glyceraldehyde 3-phosphate. D-Fructose 1,6-bisphosphate <=> Glycerone phosphate + D-Glyceraldehyde 3-phosphate (R01068, EC 4.1.2.13). Catalysed by fructose-bisphosphate aldolase, class II: fbaA (OG979_16795), OG979_34215.

[Further reactions]
  D-Ribose 5-phosphate <=> 5-Phospho-alpha-D-ribose 1-diphosphate. ATP + D-Ribose 5-phosphate <=> AMP + 5-Phospho-alpha-D-ribose 1-diphosphate (R01049, EC 2.7.6.1). Catalysed by ribose-phosphate pyrophosphokinase: OG979_11095, OG979_20510.
  2-Dehydro-3-deoxy-D-gluconate => 2-Dehydro-3-deoxy-6-phospho-D-gluconate. ATP + 2-Dehydro-3-deoxy-D-gluconate <=> ADP + 2-Dehydro-3-deoxy-6-phospho-D-gluconate (R01541, EC 2.7.1.45). Catalysed by 2-dehydro-3-deoxygluconokinase: OG979_08235, OG979_17395.
  D-Xylulose 5-phosphate => D-Glyceraldehyde 3-phosphate. D-Xylulose 5-phosphate + Orthophosphate <=> Acetyl phosphate + D-Glyceraldehyde 3-phosphate + H2O (R01621, EC 4.1.2.9). Catalysed by xylulose-5-phosphate/fructose-6-phosphate phosphoketolase: OG979_11270.
  D-Fructose 6-phosphate <=> D-Fructose 1,6-bisphosphate. Diphosphate + D-Fructose 6-phosphate <=> Orthophosphate + D-Fructose 1,6-bisphosphate (R00764, EC 2.7.1.90). Catalysed by ATP-dependent phosphofructokinase / diphosphate-dependent phosphofructokinase: OG979_04525.
  D-Fructose 1,6-bisphosphate => D-Fructose 6-phosphate. D-Fructose 1,6-bisphosphate + H2O <=> D-Fructose 6-phosphate + Orthophosphate (R00762, EC 3.1.3.11). Catalysed by fructose-1,6-bisphosphatase II: glpX (OG979_10635).
  alpha-D-Glucose 6-phosphate <=> beta-D-Fructose 6-phosphate (R02740, EC 5.3.1.9). Catalysed by glucose-6-phosphate isomerase: OG979_37165, OG979_37170, OG979_37175, pgi.
  D-Gluconic acid => 6-Phospho-D-gluconate. ATP + D-Gluconic acid <=> ADP + 6-Phospho-D-gluconate (R01737, EC 2.7.1.12). Catalysed by gluconokinase: OG979_25600.
  D-Glucono-1,5-lactone => D-Gluconic acid. D-Glucono-1,5-lactone + H2O <=> D-Gluconic acid (R01519, EC 3.1.1.17). Catalysed by gluconolactonase: OG979_18840.
  D-Ribose <=> D-Ribose 5-phosphate. ATP + D-Ribose <=> ADP + D-Ribose 5-phosphate (R01051, EC 2.7.1.15). Catalysed by ribokinase: OG979_01215, OG979_33355.
  2-Deoxy-D-ribose 5-phosphate <=> D-Glyceraldehyde 3-phosphate. 2-Deoxy-D-ribose 5-phosphate <=> D-Glyceraldehyde 3-phosphate + Acetaldehyde (R01066, EC 4.1.2.4). Catalysed by deoxyribose-phosphate aldolase: deoC (OG979_01200), deoC (OG979_12265).
  Deoxyribose <=> 2-Deoxy-D-ribose 5-phosphate. 2-Deoxy-D-ribose 5-phosphate + ADP <=> Deoxyribose + ATP (R02750, EC 2.7.1.15). Catalysed by ribokinase: OG979_01215, OG979_33355.
  alpha-D-Ribose 1-phosphate => D-Ribose 1,5-bisphosphate. alpha-D-Ribose 1-phosphate + ATP <=> D-Ribose 1,5-bisphosphate + ADP (R13089, EC 2.7.1.239). Catalysed by alpha-D-ribose-1-phosphate 5-kinase (ATP): OG979_34425.

[Compounds on the reference map, across all species]
Pyruvate; D-Glucose; D-Fructose 6-phosphate; D-Ribose 5-phosphate; D-Glyceraldehyde 3-phosphate; 5-Phospho-alpha-D-ribose 1-diphosphate; D-Ribose; 3-Phospho-D-glycerate; D-Glucono-1,5-lactone; D-Ribulose 5-phosphate; 2-Dehydro-3-deoxy-D-gluconate; beta-D-Glucose; D-Xylulose 5-phosphate; D-Gluconic acid; D-Glycerate; D-Erythrose 4-phosphate; 6-Phospho-D-gluconate; D-Fructose 1,6-bisphosphate; D-Glyceraldehyde; alpha-D-Ribose 1-phosphate; 2-Phospho-D-glycerate; alpha-D-Glucose 6-phosphate; 2-Deoxy-D-ribose 1-phosphate; 2-Deoxy-D-ribose 5-phosphate; D-Ribose 1,5-bisphosphate; beta-D-Glucose 6-phosphate; D-Ribulose 1,5-bisphosphate; 6-Phospho-2-dehydro-D-gluconate; D-Glucono-1,5-lactone 6-phosphate; Deoxyribose; Sedoheptulose; 2-Amino-2-deoxy-D-gluconate; 2-Dehydro-3-deoxy-6-phospho-D-gluconate; Sedoheptulose 7-phosphate; D-arabino-Hex-3-ulose 6-phosphate; 2-Keto-D-gluconic acid; D-Glucosaminate-6-phosphate

[Modules complete in this genome]
  Pentose phosphate pathway (Pentose phosphate cycle) (M00004)
  PRPP biosynthesis, ribose-5P => PRPP (M00005)
  Pentose phosphate pathway, oxidative phase, glucose-6P => ribulose-5P (M00006)
  Pentose phosphate pathway, non-oxidative phase, fructose-6P => ribose-5P (M00007)
  Entner-Doudoroff pathway, glucose-6P => glyceraldehyde-3P + pyruvate (M00008)

[Related pathways]
  Glycolysis / Gluconeogenesis; Pentose and glucuronate interconversions; Galactose metabolism; Purine metabolism; Pyrimidine metabolism; Histidine metabolism; Glyoxylate and dicarboxylate metabolism; Vitamin B6 metabolism
